EMBL GEMs Thermithiobacillus tepidarius DSM 3134: Murein Recycling
Organism: Thermithiobacillus tepidarius DSM 3134
25 reactions and 17 genes.
The model file names no subsystems; reactions are grouped by the subsystem or pathway that their identifiers have in BiGG, VMH, KEGG or MetaCyc, so a group may be only a fragment of its pathway.

1. Murein D,D-endopeptidase (murein5px4p) (periplasm)
   H2O + Two disacharide linked murein units, pentapeptide crosslinked tetrapeptide (A2pm->D-ala) (middle of chain) => Two linked disacharide pentapeptide and tetrapeptide murein units (uncrosslinked, middle of chain)  (periplasm)
   Genes: WP_081662591.1

2. Murein D,D-endopeptidase (murein4px4px4p) (periplasm)
   H2O + Three disacharide linked murein units (tetrapeptide crosslinked tetrapeptide (A2pm->D-ala) & tetrapeptide corsslinked tetrapeptide (A2pm->D-ala)) (middle of chain) => Three disacharide linked murein units (tetrapeptide crosslinked tetrapeptide (A2pm->D-ala), one uncrosslinked tetrapaptide) (middle of chain)  (periplasm)
   Genes: WP_081662591.1

3. Murein lytic transglycosylase (murein4px4p4p) (periplasm)
   Three disacharide linked murein units (tetrapeptide crosslinked tetrapeptide (A2pm->D-ala), one uncrosslinked tetrapaptide) (middle of chain) => N-Acetyl-D-glucosamine(anhydrous)N-Acetylmuramyl-tetrapeptide + Two disacharide linked murein units, tetrapeptide corsslinked tetrapeptide (A2pm->D-ala) (middle of chain)  (periplasm)
   Genes: WP_028988985.1 or WP_081662517.1 or WP_081662543.1

4. GlcNAc-anhMurNAc tetrapeptide transport in via proton symport (periplasm)
   N-Acetyl-D-glucosamine(anhydrous)N-Acetylmuramyl-tetrapeptide [periplasm] + H+ [periplasm] => N-Acetyl-D-glucosamine(anhydrous)N-Acetylmuramyl-tetrapeptide [cytosol] + H+ [cytosol]
   Genes: WP_051180877.1

5. N-Acetyl-D-glucosamine(anhydrous)N-Acetylmuramyl-tetrapeptide amidase
   N-Acetyl-D-glucosamine(anhydrous)N-Acetylmuramyl-tetrapeptide + H2O => L-alanine-D-glutamate-meso-2,6-diaminoheptanedioate-D-alanine + N-Acetyl-D-glucosamine(anhydrous)N-Acetylmuramic acid  (cytosol)
   Genes: WP_028989794.1

6. UDP-N-acetylmuramate:L-alanyl-gamma-D-glutamyl-meso-diaminopimelate-D-alanine ligase
   L-alanine-D-glutamate-meso-2,6-diaminoheptanedioate-D-alanine + ATP + UDP-N-acetylmuramate => ADP + H+ + Phosphate + UDP-N-acetylmuramoyl-L-alanyl-D-gamma-glutamyl-meso-2,6-diaminopimelate-D-alanine  (cytosol)
   Genes: WP_028988976.1

7. UDP-N-acetylmuramoyl-L-alanyl-D-gamma-glutamyl-meso-2,6-diaminopimelate-D-alanine L,D-carboxypeptidase
   H2O + UDP-N-acetylmuramoyl-L-alanyl-D-gamma-glutamyl-meso-2,6-diaminopimelate-D-alanine => D-Alanine + UDP-N-acetylmuramoyl-L-alanyl-D-gamma-glutamyl-meso-2,6-diaminopimelate  (cytosol)

8. N-Acetyl-D-glucosamine(anhydrous)N-Acetylmuramyl beta -1,4-N-acetylglucosaminidase
   N-Acetyl-D-glucosamine(anhydrous)N-Acetylmuramic acid + H2O => N-Acetyl-D-glucosamine + 1,6-anhydrous-N-Acetylmuramate  (cytosol)
   Genes: WP_028989566.1 or WP_051181363.1

9. N-acetylglucosamine kinase, EC 2.7.1.59
   N-Acetyl-D-glucosamine + ATP => N-Acetyl-D-glucosamine 6-phosphate + ADP + H+  (cytosol)

10. 1,6-anhydrous-N-Acetylmuramate kinase
   1,6-anhydrous-N-Acetylmuramate + ATP + H2O => N-acetylmuramate 6-phosphate + ADP + H+  (cytosol)
   Genes: WP_081662790.1

11. N-Acetyl-D-glucosamine(anhydrous)N-Acetylmuramyl-tetrapeptide beta -1,4-N-acetylglucosaminidase
   N-Acetyl-D-glucosamine(anhydrous)N-Acetylmuramyl-tetrapeptide + H2O => N-Acetyl-D-glucosamine + 1,6-anhydrous-N-Acetylmuramyl-tetrapeptide  (cytosol)
   Genes: WP_028989566.1 or WP_051181363.1

12. Anhydrous-N-Acetylmuramyl-tetrapeptide amidase
   1,6-anhydrous-N-Acetylmuramyl-tetrapeptide + H2O => L-alanine-D-glutamate-meso-2,6-diaminoheptanedioate-D-alanine + 1,6-anhydrous-N-Acetylmuramate  (cytosol)
   Genes: WP_028989794.1

13. Murein D,D-endopeptidase (murein4px4p) (periplasm)
   H2O + Two disacharide linked murein units, tetrapeptide corsslinked tetrapeptide (A2pm->D-ala) (middle of chain) => Two linked disacharide tetrapeptide murein units (uncrosslinked, middle of chain)  (periplasm)
   Genes: WP_081662591.1

14. Murein lytic transglycosylase (murein4p4p) (periplasm)
   Two linked disacharide tetrapeptide murein units (uncrosslinked, middle of chain) => 2 N-Acetyl-D-glucosamine(anhydrous)N-Acetylmuramyl-tetrapeptide  (periplasm)
   Genes: WP_028988985.1 or WP_081662517.1 or WP_081662543.1

15. Murein L,D-endopeptidase (murein5px3p) (periplasm)
   H2O + Two disacharide linked murein units, pentapeptide corsslinked tripeptide (A2pm->A2pm) (middle of chain) => Two linked disacharide pentapeptide and tripeptide murein units (uncrosslinked, middle of chain)  (periplasm)
   Genes: WP_028988671.1 or WP_028989361.1 or WP_051180660.1 or WP_051180670.1 or WP_051181616.1 or WP_081662719.1

16. Murein lytic transglycosylase (murein4p3p) (periplasm)
   Two linked disacharide tetrapeptide and tripeptide murein units (uncrosslinked, middle of chain) => N-Acetyl-D-glucosamine(anhydrous)N-Acetylmuramyl-tripeptide + N-Acetyl-D-glucosamine(anhydrous)N-Acetylmuramyl-tetrapeptide  (periplasm)
   Genes: WP_028988985.1 or WP_081662517.1 or WP_081662543.1

17. N-Acetyl-D-glucosamine(anhydrous)N-Acetylmuramyl-tripeptide amidase (periplasm)
   N-Acetyl-D-glucosamine(anhydrous)N-Acetylmuramyl-tripeptide + H2O => L-alanine-D-glutamate-meso-2,6-diaminoheptanedioate + N-Acetyl-D-glucosamine(anhydrous)N-Acetylmuramic acid  (periplasm)
   Genes: WP_028990724.1

18. Tripeptide (LalaDgluMdap) transport via ABC system (periplasm)
   ATP [cytosol] + H2O [cytosol] + L-alanine-D-glutamate-meso-2,6-diaminoheptanedioate [periplasm] => L-alanine-D-glutamate-meso-2,6-diaminoheptanedioate [cytosol] + ADP [cytosol] + H+ [cytosol] + Phosphate [cytosol]

19. UDP-N-acetylmuramate:L-alanyl-gamma-D-glutamyl-meso-diaminopimelate ligase
   L-alanine-D-glutamate-meso-2,6-diaminoheptanedioate + ATP + UDP-N-acetylmuramate => ADP + H+ + Phosphate + UDP-N-acetylmuramoyl-L-alanyl-D-gamma-glutamyl-meso-2,6-diaminopimelate  (cytosol)
   Genes: WP_028988976.1

20. GlcNAc-anhMurNAc transport in via proton symport (periplasm)
   N-Acetyl-D-glucosamine(anhydrous)N-Acetylmuramic acid [periplasm] + H+ [periplasm] => N-Acetyl-D-glucosamine(anhydrous)N-Acetylmuramic acid [cytosol] + H+ [cytosol]
   Genes: WP_051180877.1

21. GlcNAc-anhMurNAc tripeptide transport in via proton symport (periplasm)
   N-Acetyl-D-glucosamine(anhydrous)N-Acetylmuramyl-tripeptide [periplasm] + H+ [periplasm] => N-Acetyl-D-glucosamine(anhydrous)N-Acetylmuramyl-tripeptide [cytosol] + H+ [cytosol]
   Genes: WP_051180877.1

22. N-Acetyl-D-glucosamine(anhydrous)N-Acetylmuramyl-tripeptide amidase
   N-Acetyl-D-glucosamine(anhydrous)N-Acetylmuramyl-tripeptide + H2O => L-alanine-D-glutamate-meso-2,6-diaminoheptanedioate + N-Acetyl-D-glucosamine(anhydrous)N-Acetylmuramic acid  (cytosol)
   Genes: WP_028989794.1

23. N-Acetyl-D-glucosamine(anhydrous)N-Acetylmuramyl-tripeptide beta -1,4-N-acetylglucosaminidase
   N-Acetyl-D-glucosamine(anhydrous)N-Acetylmuramyl-tripeptide + H2O => N-Acetyl-D-glucosamine + 1,6-anhydrous-N-Acetylmuramyl-tripeptide  (cytosol)
   Genes: WP_028989566.1 or WP_051181363.1

24. Anhydrous-N-Acetylmuramyl-tripeptide amidase
   1,6-anhydrous-N-Acetylmuramyl-tripeptide + H2O => L-alanine-D-glutamate-meso-2,6-diaminoheptanedioate + 1,6-anhydrous-N-Acetylmuramate  (cytosol)
   Genes: WP_028989794.1

25. Murein lytic transglycosylase (murein3p3p) (periplasm)
   Two linked disacharide tripeptide murein units (uncrosslinked, middle of chain) => 2 N-Acetyl-D-glucosamine(anhydrous)N-Acetylmuramyl-tripeptide  (periplasm)
   Genes: WP_028988985.1 or WP_081662517.1 or WP_081662543.1